Organism: Cnemophilus loriae. Proteins placed by automatic annotation (unreviewed entries).

Member: diacylglycerol kinase (ATP) (EC 2.7.1.107). Genes: Dgkd_0 (CNELOR_R08468, A0A7K8AQZ6), Dgkd_1 (CNELOR_R02269, A0A7K8B8A0)
  a 1,2-diacyl-sn-glycerol + ATP = a 1,2-diacyl-sn-glycero-3-phosphate + ADP + H(+) [RHEA:10272]
  1,2-di-(9Z-octadecenoyl)-sn-glycerol + ATP = 1,2-di-(9Z-octadecenoyl)-sn-glycero-3-phosphate + ADP + H(+) [RHEA:40327]
Member: diacylglycerol kinase (ATP) (EC 2.7.1.107). Genes: Dgkb_1 (CNELOR_R14796, A0A7K8AVE0)
  a 1,2-diacyl-sn-glycerol + ATP = a 1,2-diacyl-sn-glycero-3-phosphate + ADP + H(+) [RHEA:10272]
  1,2-di-(9Z-octadecenoyl)-sn-glycerol + ATP = 1,2-di-(9Z-octadecenoyl)-sn-glycero-3-phosphate + ADP + H(+) [RHEA:40327]
  1-octadecanoyl-2-(5Z,8Z,11Z,14Z-eicosatetraenoyl)-sn-glycerol + ATP = 1-octadecanoyl-2-(5Z,8Z,11Z,14Z-eicosatetraenoyl)-sn-glycero-3-phosphate + ADP + H(+) [RHEA:40323]
  1,2-didecanoyl-sn-glycerol + ATP = 1,2-didecanoyl-sn-glycero-3-phosphate + ADP + H(+) [RHEA:43428]
Member: diacylglycerol kinase (ATP) (EC 2.7.1.107); alkylglycerol kinase (EC 2.7.1.93). Genes: Dgkz (CNELOR_R08363, A0A7K8B1M6)
  a 1,2-diacyl-sn-glycerol + ATP = a 1,2-diacyl-sn-glycero-3-phosphate + ADP + H(+) [RHEA:10272]
  1,2-di-(9Z-octadecenoyl)-sn-glycerol + ATP = 1,2-di-(9Z-octadecenoyl)-sn-glycero-3-phosphate + ADP + H(+) [RHEA:40327]
  1-octadecanoyl-2-(5Z,8Z,11Z,14Z-eicosatetraenoyl)-sn-glycerol + ATP = 1-octadecanoyl-2-(5Z,8Z,11Z,14Z-eicosatetraenoyl)-sn-glycero-3-phosphate + ADP + H(+) [RHEA:40323]
  1,2-didecanoyl-sn-glycerol + ATP = 1,2-didecanoyl-sn-glycero-3-phosphate + ADP + H(+) [RHEA:43428]
  1-O-hexadecyl-2-acetyl-sn-glycerol + ATP = 1-O-hexadecyl-2-acetyl-sn-glycero-3-phosphate + ADP + H(+) [RHEA:41676]
  1-O-hexadecyl-sn-glycerol + ATP = 1-O-hexadecyl-sn-glycero-3-phosphate + ADP + H(+) [RHEA:41672]
  a 1-O-alkyl-sn-glycerol + ATP = a 1-O-alkyl-sn-glycero-3-phosphate + ADP + H(+) [RHEA:16937]
  1-O-alkyl-2-acyl-sn-glycerol + ATP = 1-O-alkyl-2-acyl-sn-glycero-3-phosphate + ADP + H(+) [RHEA:44072]
  1-O-hexadecyl-2-(9Z-octadecenoyl)-sn-glycerol + ATP = 1-O-hexadecyl-2-(9Z-octadecenoyl)-sn-glycero-3-phosphate + ADP + H(+) [RHEA:40407]
  1-O-hexadecyl-2-(5Z,8Z,11Z,14Z-eicosatetraenoyl)-sn-glycerol + ATP = 1-O-hexadecyl-2-(5Z,8Z,11Z,14Z-eicosatetraenoyl)-sn-glycero-3-phosphate + ADP + H(+) [RHEA:40403]
  1-hexadecanoyl-2-(9Z-octadecenoyl)-sn-glycerol + ATP = 1-hexadecanoyl-2-(9Z-octadecenoyl)-sn-glycero-3-phosphate + ADP + H(+) [RHEA:43416]
  1-eicosanoyl-2-(5Z,8Z,11Z,14Z)-eicosatetraenoyl-sn-glycerol + ATP = 1-eicosanoyl-2-(5Z,8Z,11Z,14Z)-eicosatetraenoyl-sn-glycero-3-phosphate + ADP + H(+) [RHEA:40331]
  1,2-di-(5Z,8Z,11Z,14Z)-eicosatetraenoyl-sn-glycerol + ATP = 1,2-di-(5Z,8Z,11Z,14Z)-eicosatetraenoyl-sn-glycero-3-phosphate + ADP + H(+) [RHEA:40351]
  1-hexadecanoyl-2-(5Z,8Z,11Z,14Z-eicosatetraenoyl)-sn-glycerol + ATP = 1-hexadecanoyl-2-(5Z,8Z,11Z,14Z-eicosatetraenoyl)-sn-glycero-3-phosphate + ADP + H(+) [RHEA:40335]
  1,2-ditetradecanoyl-sn-glycerol + ATP = 1,2-ditetradecanoyl-sn-glycero-3-phosphate + ADP + H(+) [RHEA:43444]
  1-octadecanoyl-2-(4Z,7Z,10Z,13Z,16Z,19Z-docosahexaenoyl)-sn-glycerol + ATP = 1-octadecanoyl-2-(4Z,7Z,10Z,13Z,16Z,19Z-docosahexaenoyl)-sn-glycero-3-phosphate + ADP + H(+) [RHEA:40359]
  1-(9Z-octadecenoyl)-2-hexadecanoyl-sn-glycerol + ATP = 1-(9Z)-octadecenoyl-2-hexadecanoyl-sn-glycero-3-phosphate + ADP + H(+) [RHEA:43420]
  1-octadecanoyl-2-(9Z-octadecenoyl)-sn-glycerol + ATP = 1-octadecanoyl-2-(9Z-octadecenoyl)-sn-glycero-3-phosphate + ADP + H(+) [RHEA:43424]
Member: diacylglycerol kinase (ATP) (EC 2.7.1.107). Genes: Dgkh (CNELOR_R13192, A0A7K8B1N5)
  1,2-di-(9Z-octadecenoyl)-sn-glycerol + ATP = 1,2-di-(9Z-octadecenoyl)-sn-glycero-3-phosphate + ADP + H(+) [RHEA:40327]
  a 1,2-diacyl-sn-glycerol + ATP = a 1,2-diacyl-sn-glycero-3-phosphate + ADP + H(+) [RHEA:10272]
Member: diacylglycerol kinase (ATP) (EC 2.7.1.107); ceramide kinase (EC 2.7.1.138); acylglycerol kinase (EC 2.7.1.94). Genes: Agk (CNELOR_R09835, A0A7K8B713)
  1,2-di-(9Z-octadecenoyl)-sn-glycerol + ATP = 1,2-di-(9Z-octadecenoyl)-sn-glycero-3-phosphate + ADP + H(+) [RHEA:40327]
  a 1,2-diacyl-sn-glycerol + ATP = a 1,2-diacyl-sn-glycero-3-phosphate + ADP + H(+) [RHEA:10272]
  an N-acylsphing-4-enine + ATP = an N-acylsphing-4-enine 1-phosphate + ADP + H(+) [RHEA:17929]
  a 2-acylglycerol + ATP = a 2-acyl-sn-glycerol 3-phosphate + ADP + H(+) [RHEA:39847]
  1-hexadecanoyl-sn-glycerol + ATP = 1-hexadecanoyl-sn-glycero-3-phosphate + ADP + H(+) [RHEA:43308]
  N-(hexanoyl)sphing-4-enine + ATP = N-hexanoylsphing-4-enine 1-phosphate + ADP + H(+) [RHEA:43312]
  2-(5Z,8Z,11Z,14Z-eicosatetraenoyl)-glycerol + ATP = 2-(5Z,8Z,11Z,14Z-eicosatetraenoyl)-sn-glycero-3-phosphate + ADP + H(+) [RHEA:43316]
  1-(9Z-octadecenoyl)-sn-glycerol + ATP = 1-(9Z-octadecenoyl)-sn-glycero-3-phosphate + ADP + H(+) [RHEA:41079]
  a 1-acyl-sn-glycerol + ATP = a 1-acyl-sn-glycero-3-phosphate + ADP + H(+) [RHEA:33747]
  1-(5Z,8Z,11Z,14Z-eicosatetraenoyl)-sn-glycerol + ATP = 1-(5Z,8Z,11Z,14Z-eicosatetraenoyl)-sn-glycero-3-phosphate + ADP + H(+) [RHEA:43328]
  a monoacylglycerol + ATP = a monoacyl-sn-glycero-3-phosphate + ADP + H(+) [RHEA:19293]
Member: diacylglycerol kinase (ATP) (EC 2.7.1.107). Genes: Dgki (CNELOR_R09834, A0A7K8B5P0)
  1,2-di-(9Z-octadecenoyl)-sn-glycerol + ATP = 1,2-di-(9Z-octadecenoyl)-sn-glycero-3-phosphate + ADP + H(+) [RHEA:40327]
  a 1,2-diacyl-sn-glycerol + ATP = a 1,2-diacyl-sn-glycero-3-phosphate + ADP + H(+) [RHEA:10272]
  1-octadecanoyl-2-(5Z,8Z,11Z,14Z-eicosatetraenoyl)-sn-glycerol + ATP = 1-octadecanoyl-2-(5Z,8Z,11Z,14Z-eicosatetraenoyl)-sn-glycero-3-phosphate + ADP + H(+) [RHEA:40323]
Member: diacylglycerol kinase (ATP) (EC 2.7.1.107). Genes: Dgkb_0 (CNELOR_R10071, A0A7K8AHH8)
  1,2-di-(9Z-octadecenoyl)-sn-glycerol + ATP = 1,2-di-(9Z-octadecenoyl)-sn-glycero-3-phosphate + ADP + H(+) [RHEA:40327]
  a 1,2-diacyl-sn-glycerol + ATP = a 1,2-diacyl-sn-glycero-3-phosphate + ADP + H(+) [RHEA:10272]
  1-octadecanoyl-2-(5Z,8Z,11Z,14Z-eicosatetraenoyl)-sn-glycerol + ATP = 1-octadecanoyl-2-(5Z,8Z,11Z,14Z-eicosatetraenoyl)-sn-glycero-3-phosphate + ADP + H(+) [RHEA:40323]
  1,2-didecanoyl-sn-glycerol + ATP = 1,2-didecanoyl-sn-glycero-3-phosphate + ADP + H(+) [RHEA:43428]
Member: diacylglycerol kinase (ATP) (EC 2.7.1.107); alkylglycerol kinase (EC 2.7.1.93). Genes: Dgkq (CNELOR_R05619, A0A7K8BC99)
  1,2-di-(9Z-octadecenoyl)-sn-glycerol + ATP = 1,2-di-(9Z-octadecenoyl)-sn-glycero-3-phosphate + ADP + H(+) [RHEA:40327]
  a 1,2-diacyl-sn-glycerol + ATP = a 1,2-diacyl-sn-glycero-3-phosphate + ADP + H(+) [RHEA:10272]
  1-octadecanoyl-2-(5Z,8Z,11Z,14Z-eicosatetraenoyl)-sn-glycerol + ATP = 1-octadecanoyl-2-(5Z,8Z,11Z,14Z-eicosatetraenoyl)-sn-glycero-3-phosphate + ADP + H(+) [RHEA:40323]
  1-O-alkyl-2-acyl-sn-glycerol + ATP = 1-O-alkyl-2-acyl-sn-glycero-3-phosphate + ADP + H(+) [RHEA:44072]
  a 1-O-alkyl-sn-glycerol + ATP = a 1-O-alkyl-sn-glycero-3-phosphate + ADP + H(+) [RHEA:16937]
  1-O-hexadecyl-sn-glycerol + ATP = 1-O-hexadecyl-sn-glycero-3-phosphate + ADP + H(+) [RHEA:41672]
  1-O-hexadecyl-2-acetyl-sn-glycerol + ATP = 1-O-hexadecyl-2-acetyl-sn-glycero-3-phosphate + ADP + H(+) [RHEA:41676]
Member: diacylglycerol kinase (ATP) (EC 2.7.1.107). Genes: Dgke (CNELOR_R04596, A0A7K8AV43)
  1,2-di-(9Z-octadecenoyl)-sn-glycerol + ATP = 1,2-di-(9Z-octadecenoyl)-sn-glycero-3-phosphate + ADP + H(+) [RHEA:40327]
  a 1,2-diacyl-sn-glycerol + ATP = a 1,2-diacyl-sn-glycero-3-phosphate + ADP + H(+) [RHEA:10272]
  1-octadecanoyl-2-(9Z,12Z)-octadecadienoyl-sn-glycerol + ATP = 1-octadecanoyl-2-(9Z,12Z-octadecadienoyl)-sn-glycero-3-phosphate + ADP + H(+) [RHEA:40339]
  1-hexadecanoyl-2-(5Z,8Z,11Z,14Z-eicosatetraenoyl)-sn-glycerol + ATP = 1-hexadecanoyl-2-(5Z,8Z,11Z,14Z-eicosatetraenoyl)-sn-glycero-3-phosphate + ADP + H(+) [RHEA:40335]
  1,2-di-(5Z,8Z,11Z,14Z)-eicosatetraenoyl-sn-glycerol + ATP = 1,2-di-(5Z,8Z,11Z,14Z)-eicosatetraenoyl-sn-glycero-3-phosphate + ADP + H(+) [RHEA:40351]
  1-eicosanoyl-2-(5Z,8Z,11Z,14Z)-eicosatetraenoyl-sn-glycerol + ATP = 1-eicosanoyl-2-(5Z,8Z,11Z,14Z)-eicosatetraenoyl-sn-glycero-3-phosphate + ADP + H(+) [RHEA:40331]
  1,2-di-(9Z,12Z-octadecadienoyl)-sn-glycerol + ATP = 1,2-di-(9Z,12Z-octadecadienoyl)-sn-glycero-3-phosphate + ADP + H(+) [RHEA:40355]

Pathway: glycerolipid metabolism (lipid metabolism) in Cnemophilus loriae.
